Phenylalanine, tyrosine and tryptophan biosynthesis in unclassified Olsenella (metagenomic species pangenome msp_1401c)
Subsystem of Gut microbiome atlas model msp_1401c, a genome-scale metabolic model of unclassified Olsenella (metagenomic species pangenome msp_1401c). It holds 10 reactions.
The model file names no subsystems; reactions are grouped by the subsystem or pathway that their identifiers have in BiGG, VMH, KEGG or MetaCyc, so a group may be only a fragment of its pathway.

- L-Serine + indol -> H2O + L-Tryptophan in the cytosol. L-Serine hydro-lyase (adding indoleglycerol-phosphate) (EC 4.2.1.20), no gene assigned.
- H+ + Pretyrosine -> H2O + CO2 + L-Phenylalanine in the cytosol. L-Arogenate hydro-lyase (decarboxylating) (EC 4.2.1.51, 4.2.1.91), no gene assigned.
- H2O + Phosphoenolpyruvate + D-Erythrose4-phosphate -> Phosphate + H+ + DAHP in the cytosol. Phosphoenolpyruvate:D-erythrose-4-phosphate (EC 2.5.1.54, 4.1.2.15), no gene assigned.
- DAHP -> Phosphate + H+ + 5-Dehydroquinate in the cytosol. 2-Dehydro-3-deoxy-D-arabino-heptonate 7-phosphate phosphate-lyase (EC 4.2.3.4, 4.6.1.3), no gene assigned.
- Glyceraldehyde3-phosphate + indol -> Indoleglycerol phosphate in the cytosol. (1S,2R)-1-C-(indol-3-yl)glycerol 3-phosphate (EC 4.1.2.8, 4.2.1.20), no gene assigned.
- ATP + Shikimate -> ADP + 3-phosphoshikimate in the cytosol. ATP:shikimate 3-phosphotransferase (EC 2.7.1.71), no gene assigned.
- Phosphoenolpyruvate + 3-phosphoshikimate <-> Phosphate + H+ + 5-O--1-Carboxyvinyl-3-phosphoshikimate in the cytosol. Phosphoenolpyruvate:3-phosphoshikimate (EC 2.5.1.19), no gene assigned.
- 5-O--1-Carboxyvinyl-3-phosphoshikimate -> Phosphate + H+ + Chorismate in the cytosol. 5-O-(1-Carboxyvinyl)-3-phosphoshikimate phosphate-lyase (EC 4.2.3.5), no gene assigned.
- Chorismate -> Prephenate in the cytosol. Chorismate pyruvatemutase (EC 5.4.99.5), no gene assigned.
- H+ + Prephenate -> H2O + CO2 + Phenylpyruvate in the cytosol. Prephenate hydro-lyase (decarboxylating) (EC 4.2.1.51, 4.2.1.91), no gene assigned.